MapMan bin: RNA processing > RNA modification > mRNA methylation > adenosine N6-methylation
Species: Lotus japonicus
Database: MapMan bin assignment (MapMan store resource 543)
Identifier: 16.2.5.1
Parent bin: RNA processing > RNA modification > mRNA methylation
Child terms with annotated genes: RNA processing > RNA modification > mRNA methylation > adenosine N6-methylation > adenosine N6-methyltransferase complex (5); RNA processing > RNA modification > mRNA methylation > adenosine N6-methylation > E3 ubiquitin ligase (HAKAI) (1)

RNA processing > RNA modification > mRNA methylation > adenosine N6-methylation > adenosine N6-methyltransferase complex (5):
lotjagi1g1v0177000, lotjagi3g1v0386300, lotjagi4g1v0230500, lotjagi5g1v0106100, lotjagi5g1v0298100

RNA processing > RNA modification > mRNA methylation > adenosine N6-methylation > E3 ubiquitin ligase (HAKAI) (1):
- lotjagi3g1v0202800
